UDP-alpha-D-xylose biosynthesis in Brasilonema sennae CENA114

Class: Nucleotide-sugar biosynthesis. Proteins placed by automatic annotation (unreviewed entries).

Other members. Genes: DP114_11675 (A0A856MHM0)
